A KEGG organism pathway
Organism: Capillimicrobium parvum (Prokaryotes > Bacteria > Actinomycetota > Capillimicrobium)
Derived from the reference map by orthology, which does not show that the pathway is active here.

Reaction sequence 1
1) Toluene => Benzyl alcohol. Benzyl alcohol + 2 Oxidized ferredoxin + H2O <=> Toluene + Oxygen + 2 Reduced ferredoxin + 2 H+ (R02550, EC 1.14.13.-). Catalysed by toluene monooxygenase system protein A: tmoA (DSM104329_03635).
2) Benzyl alcohol => Benzaldehyde. Benzyl alcohol + NAD+ <=> Benzaldehyde + NADH + H+ (R01763, EC 1.1.1.90). Catalysed by aryl-alcohol dehydrogenase: xylB_3 (DSM104329_02884).
3) Benzaldehyde => Benzoate. Benzaldehyde + NAD+ + H2O <=> Benzoate + NADH + H+ (R01419, EC 1.2.1.28). Catalysed by benzaldehyde dehydrogenase (NAD): xylC (DSM104329_00677).

Further reactions
- Toluene => 3-Cresol. Toluene + Oxygen + NADPH + H+ <=> 3-Cresol + NADP+ + H2O (R03562, EC 1.14.13.-). Catalysed by toluene monooxygenase system protein A: tmoA.
- 3-Hydroxybenzaldehyde => 3-Hydroxybenzoate. 3-Hydroxybenzaldehyde + NAD+ + H2O <=> 3-Hydroxybenzoate + NADH + H+ (R07667, EC 1.2.1.28). Catalysed by benzaldehyde dehydrogenase (NAD): xylC.
- Toluene => 4-Cresol. Toluene + NADH + H+ + Oxygen <=> 4-Cresol + NAD+ + H2O (R05666, EC 1.14.13.236). Catalysed by toluene monooxygenase system protein A: tmoA.
- 4-Hydroxybenzaldehyde => 4-Hydroxybenzoate. 4-Hydroxybenzaldehyde + NAD+ + H2O <=> 4-Hydroxybenzoate + NADH + H+ (R01293, EC 1.2.1.28). Catalysed by benzaldehyde dehydrogenase (NAD): xylC.
- 4-Methylcatechol => 3-Methyl-cis,cis-hexadienedioate. 4-Methylcatechol + Oxygen <=> 3-Methyl-cis,cis-hexadienedioate (R05299, EC 1.13.11.1). Catalysed by catechol 1,2-dioxygenase: clcA (DSM104329_00175).
- 2-Chloro-5-methylmaleylacetate => 5-Methylmaleylacetate. 2-Chloro-5-methylmaleylacetate + NADH + H+ <=> 5-Methylmaleylacetate + NAD+ + Hydrochloric acid (R09223, EC 1.3.1.32). Catalysed by maleylacetate reductase: linF (DSM104329_04996).
- 5-Methylmaleylacetate => 2-Methyl-3-oxoadipate. 5-Methylmaleylacetate + NADH + H+ <=> 2-Methyl-3-oxoadipate + NAD+ (R09224, EC 1.3.1.32). Catalysed by maleylacetate reductase: linF.

The pathway described above: Toluene degradation - Capillimicrobium parvum
KEGG pathway sbae00623
Class: Metabolism > Xenobiotics biodegradation and metabolism
